Organism: Homo sapiens
Category: Metabolic

## Description
10-Hydroxydodec-2-enedioylcarnitine is an acylcarnitine. The general role of acylcarnitines is to transport acyl-groups, organic acids and fatty acids, from the cytoplasm into the mitochondria so that they can be broken down to produce energy. As part of this process, 10-hydroxydodec-2-enedioic acid is first transported into the cell via the long-chain fatty acid transport protein 1 (FATP1). Once inside the cell it undergoes a reaction to form an acyl-CoA derivative called 10-hydroxydodec-2-enedioyl-CoA. This reaction is facilitated by the long-chain fatty-acid CoA ligase 1 protein, which adds a CoA moiety to appropriate acyl groups. Many acyl-CoA groups will then further react with other zwitterionic compounds such as carnitine (to form acylcarnitines) and amino acids (to form acyl amides). The carnitine needed to form acylcarnitines inside the cell is transported into the cell by the organic cation/carnitine transporter 2. In forming an acylcarnitine derivative, 10-hydroxydodec-2-enedioyl-CoA reacts with L-carnitine to form 10-hydroxydodec-2-enedioylcarnitine. This reaction is catalyzed by carnitine O-palmitoyltransferase. This enzyme resides in the mitochondrial outer membrane. While this reaction takes place, the 10-hydroxydodec-2-enedioylcarnitine is moved into the mitochondrial intermembrane space. Following the reaction, the newly synthesized acylcarnitine is transported into the mitochondrial matrix by a mitochondrial carnitine/acylcarnitine carrier protein found in the mitochondrial inner membrane. Once in the matrix, 10-hydroxydodec-2-enedioylcarnitine can react with the carnitine O-palmitoyltransferase 2 enzyme found in the mitochondrial inner membrane to once again form 10-hydroxydodec-2-enedioyl-CoA and L-carnitine. 10-Hydroxydodec-2-enedioyl-CoA then enters into the mitochondrial beta-oxidation pathway to form aceytl-CoA. Acetyl-CoA can go on to enter the TCA cycle, or it can react with L-carnitine to form L-acetylcarnitine in a reaction catalyzed by Carnitine O-acetyltransferase. This reaction can occur in both directions, and L-acetylcarnitine and CoA can react to form acetyl-CoA and L-carnitine in certain circumstances. Finally, acetyl-CoA in the cytosol can be catalyzed by acetyl-CoA carboxylase 1 to form malonyl-CoA, which inhibits the action of carnitine O-palmitoyltransferase 1, thereby preventing 10-hydroxydodec-2-enedioylcarnitine from forming and thereby preventing it from being transported into the mitochondria.

## Reactions among these elements
1. Malonyl-CoA => Acetyl-CoA + Carbon dioxide; catalysed by Malonyl-CoA decarboxylase, mitochondrial (MLYCD)
2. Acetyl-CoA + L-Carnitine <=> L-Acetylcarnitine + Coenzyme A; catalysed by Carnitine O-acetyltransferase (CRAT)
3. L-Acetylcarnitine + L-Carnitine => Acetyl-CoA + Coenzyme A; catalysed by Carnitine O-acetyltransferase (CRAT)
4. Acetyl-CoA => Malonyl-CoA; catalysed by Acetyl-CoA carboxylase 1 (ACACA)

## Proteins
Carnitine O-palmitoyltransferase 1, liver isoform (CPT1A, P50416); Long-chain fatty acid transport protein 1 (SLC27A1, Q6PCB7); Mitochondrial carnitine/acylcarnitine carrier protein (SLC25A20, O43772); Long-chain-fatty-acid--CoA ligase 1 (ACSL1, P33121); Acetyl-CoA carboxylase 1 (ACACA, Q13085); Malonyl-CoA decarboxylase, mitochondrial (MLYCD, O95822); Carnitine O-palmitoyltransferase 2, mitochondrial (CPT2, P23786); Carnitine O-acetyltransferase (CRAT, P43155); Transporter

## Genes in the diagram
SLC22A5

## Compounds and other labels in the diagram
Acetyl-CoA; Adenosine monophosphate; Adenosine triphosphate; Biotin; Carbon dioxide; Coenzyme A; Fatty Acids; L-Acetylcarnitine; L-Carnitine; Magnesium; Malonyl-CoA; Manganese; Pyrophosphate

Pathway: Acylcarnitine 10-Hydroxydodec-2-enedioylcarnitine (PW125486)